Nitrate reduction (assimilation) in Calidithermus roseus

Class: Nitrogen metabolism. Proteins placed by automatic annotation (unreviewed entries).

Other members. Genes: nasD (Mrose_02920, A0A399EKZ3)
